benzimidazolyl adenosylcobamide biosynthesis from adenosylcobinamide-GDP in Roseitalea porphyridii
Subsystem of Roseitalea-porphyridii (paromita98/RECONSTRUCTION-OF-GENOME-SCALE-METABOLIC-MODEL), a genome-scale metabolic model of Roseitalea porphyridii. It holds 6 reactions.

1. Nicotinate-nucleotide:dimethylbenzimidazole phospho-D-ribosyltransferase (rxn02897_c0), EC 2.4.2.21
   Nicotinate ribonucleotide + Dimethylbenzimidazole <-> H+ + Niacin + alpha-Ribazole 5'-phosphate  (cytosol)

2. alpha-ribazole 5-phosphate phosphatase (rxn03150_c0), EC 3.1.3.73
   H2O + alpha-Ribazole 5'-phosphate -> Phosphate + alpha-Ribazole  (cytosol)

3. Adenosylcobalamin 5'-phosphate synthase (rxn03538_c0), EC 2.7.8.26
   alpha-Ribazole + Adenosylcobinamide-GDP <-> H+ + GMP + Calomide  (cytosol)

4. Nicotinate-nucleotide 5-hydroxybenzimidazole phosphoribosyltransferase (rxn10582_c0), EC 2.4.2.21
   Nicotinate ribonucleotide + 5-hydroxybenzimidazole -> H+ + Niacin + N1-(5-Phospho-alpha-D-ribosyl)-5-hydroxybenzimidazole  (cytosol)

5. adenosylcobinamide-GDP ribazoletransferase (rxn46006_c0), EC 2.7.8.26
   Adenosylcobinamide-GDP + N1-(5-Phospho-alpha-D-ribosyl)-5-hydroxybenzimidazole -> H+ + GMP + Coalpha-[alpha-(5-hydroxybenzimidazolyl)]-Cobeta-adenosylcobamide 5'-phosphate  (cytosol)

6. adenosylcobalamin/?-ribazole phosphatase (rxn48494_c0), EC 3.1.3.73
   H2O + Coalpha-[alpha-(5-hydroxybenzimidazolyl)]-Cobeta-adenosylcobamide 5'-phosphate -> Phosphate + Coalpha-[alpha-(5-hydroxybenzimidazolyl)]-Cobeta-adenosylcobamide  (cytosol)